Oxidoreductases: acting on a peroxide as acceptor (EC 1.11) in the metabolic network seed_Opt85962_1 of Helicobacter pylori (strain ATCC 700392 / 26695) (Campylobacter pylori)

- hydrogen peroxide reductase (thioredoxin) (rxn09296): H2O2 + Thioredoxin => trdox + 2 H2O [cytoplasm]. Genes: peg.815. EC 1.11.1.-
- hydrogen-peroxide:hydrogen-peroxide oxidoreductase (rxn00006): 2 H2O2 => O2 + 2 H2O [cytoplasm]. Genes: peg.480 or peg.866. EC 1.11.1.6, 1.11.1.21
